L-proline biosynthesis in Citrifermentans bemidjiense Bem

Class: Amino-acid biosynthesis. Proteins placed by automatic annotation (unreviewed entries).

Sub-pathway: L-proline from L-glutamate 5-semialdehyde
Step 1 of 1: pyrroline-5-carboxylate reductase (EC 1.5.1.2). Genes: proC (Gbem_3383, B5EB86)
  L-proline + NAD(+) = (S)-1-pyrroline-5-carboxylate + NADH + 2 H(+) [RHEA:14105]
  L-proline + NADP(+) = (S)-1-pyrroline-5-carboxylate + NADPH + 2 H(+) [RHEA:14109]
